External stimuli response > pathogen > virus infection > cell-to-cell movement factor *(HVA22a/b/c)
Solanum tuberosum, MapMan bin assignment (Mercator4 v7, UniTato)

Identifier: 26.11.5.4
Parent bin: External stimuli response > pathogen > virus infection

Genes assigned to this bin (2):
- Soltu.DM.03G030440
- Soltu.DM.05G006070
